Organism: Rhodoblastus sphagnicola. Proteins placed by automatic annotation (unreviewed entries).

Sub-pathway: (S)-lactate from pyruvate
Step 1 of 1: L-lactate dehydrogenase (EC 1.1.1.27). Genes: ldh (CCR94_17335, A0A2S6N1X9)
  (S)-lactate + NAD(+) = pyruvate + NADH + H(+) [RHEA:23444]

Pathway: pyruvate fermentation to lactate (fermentation) in Rhodoblastus sphagnicola.
